salicylate biosynthesis I

Organism: Zea mays CML228
Source: MaizeGDB_E2P2_CML228 E2P2 pathway table (computationally predicted pathway/genome database)

Identifier: PWY-6406
Synonyms: salicylic acid biosynthesis
Pathway class: Salicylate Biosynthesis
Linked pathways: salicylate -> volatile benzenoid biosynthesis I (ester formation)
Evidence in the reference record: experimental
References: PMID 18451262, 11734859

Summary (from the reference record of this pathway):
Salicylate is an aromatic compound that is is common throughout the plant kingdom and is also found in some bacteria. Several bacterial genera utilize salicylate as a building block for low-molecular-weight organic Fe3+ chelators (siderophores), such as yersiniabactin in Yersinia pestis and Yersinia enterocolitica, pyochelin in Pseudomonas aeruginosa, and mycobactin in Mycobacterium tuberculosis. In bacteria salicylate is derived from chorismate in two steps, via isochorismate, as described in this pathway. Salicylate is also important in plants, where it induces flowering and is involved in resistance against pathogen infection through the systematic acquired resistance mechanism [PMID 15283665, 12873532]. While plants can make salicylate in more than one pathway (see salicylate biosynthesis II), genetic studies in Arabidopsis have shown that the bulk of salicylate is produced from chorismate [PMID 11734859]. In poplar, in contrast, it appears that the majority of salicylate is produced from the phenylpropanoid pathway [PMID 19996170, 16945088] (see salicylate biosynthesis II), however, an ICS enzyme from poplar is capable of increased SA production in Arabidopsis mutants that have reduced SA biosynthesis [PMID 19996170].

Steps:
1. chorismate => isochorismate (EC 5.4.4.2; ISOCHORSYN-RXN)
   enzyme: isochorismate synthase, encoded by Zm00022ab316280
2. isochorismate => salicylate + pyruvate (EC 4.2.99.21; RXN-1981)
   no enzyme is linked to this step in the database

Genes (1): Zm00022ab316280
